Organism: Rattus norvegicus (translated from human by orthology)

Regulation collected from pathway and interaction resources:
1. A0A0G2JSI8 regulates transcription of [this gene product] [HTRIdb; PMID 20610535]
2. Binding partners, no direction known: Eno2 [HPRD, SPIKE; PMID 16169070]

Target: A6IZ75
Identifier: A6IZ75